Organism: Macaca mulatta

Ligands in cell-cell communication lists:
- COMP: listed by ConnectomeDB2025; inferred from the human pair; PMID 20019333
- LAMA1: listed by ConnectomeDB2025; inferred from the human pair; PMID 11278916, 16413178
- LAMA2: listed by ConnectomeDB2025; inferred from the human pair; PMID 11278916, 16413178
- LAMA5: listed by ConnectomeDB2025; inferred from the human pair; PMID 16413178
- LAMB1: listed by ConnectomeDB2025; inferred from the human pair; PMID 11278916, 16413178, 1839357
- LAMB2: listed by ConnectomeDB2025; inferred from the human pair; PMID 16413178
- LAMC1: listed by ConnectomeDB2025; inferred from the human pair; PMID 11278916, 16413178
- TIMP3 (Metalloproteinase inhibitor 3): listed by ConnectomeDB2025; inferred from the human pair; PMID 23830872
- TNC: listed by ConnectomeDB2025; inferred from the human pair; PMID 14715956

Receptor: ITGA7